# Meioc
Organism: Rattus norvegicus (translated from human by orthology)
Evidence: text mining, prediction, high-throughput screens or automatic expansion of pathway diagrams; not curated as such by hand
Identifier: D4A1P7

Text-mined or predicted regulation:
1. Transcription factors without a cited paper, each regulates transcription of Meioc: A0A8I5ZMQ8, A6KC47, Egr1, Esr1, Ets1, Gata3, Hnf4a, Mitf, Tfap2c [PAZAR, DoRothEA confidence D]